UGGT2: predicted functional interactions
Reactome functional interaction network. Organism: Homo sapiens.

UGGT2 has a predicted functional interaction (classifier score) with UGGT1 (0.97).